Pathway: Base excision repair - Gigantopelta aegis (peltospirid snail)
KEGG pathway gae03410
Organism: Gigantopelta aegis (peltospirid snail) (Eukaryotes > Animals > other Protostomes > Mollusks)
The steps and any description are KEGG's general ones. This genome's genes are matched to them by orthology.
Class: Genetic Information Processing > Replication and repair

Genes:
* 121385842: DNA polymerase epsilon catalytic subunit A-like [K02324; EC 2.7.7.7]
* 121371167: DNA polymerase epsilon subunit 2-like [K02325; EC 2.7.7.7]
* 121383327: DNA polymerase epsilon subunit 3-like [K02326; EC 2.7.7.7]
* 121391046: LOW QUALITY PROTEIN: DNA polymerase epsilon subunit 3-like [K02326; EC 2.7.7.7]
* 121382242: DNA polymerase delta catalytic subunit-like [K02327; EC 2.7.7.7]
* 121379115: DNA polymerase delta subunit 2-like [K02328]
* 121378862: DNA polymerase beta-like [K02330; EC 2.7.7.7, 4.2.99.-]
* 121380688: LOW QUALITY PROTEIN: DNA polymerase subunit gamma-1-like [K02332; EC 2.7.7.7]
* 121378540: DNA polymerase subunit gamma-2, mitochondrial-like [K02333]
* 121367482: DNA polymerase delta subunit 3-like isoform X1 [K03504]
* 121369428: DNA polymerase delta subunit 4-like [K03505]
* 121376490: DNA polymerase epsilon subunit 4-like [K03506; EC 2.7.7.7]
* 121384170: DNA polymerase lambda-like [K03512; EC 2.7.7.7, 4.2.99.-]
* 121375588: adenine DNA glycosylase-like [K03575; EC 3.2.2.31]
* 121380860: uracil-DNA glycosylase-like isoform X1 [K03648; EC 3.2.2.27]
* 121384557: uracil-DNA glycosylase-like [K03648; EC 3.2.2.27]
* 121379060: DNA-3-methyladenine glycosylase-like [K03652; EC 3.2.2.21]
* 121383670: N-glycosylase/DNA lyase-like [K03660; EC 3.2.2.-, 4.2.99.18]
* 121388564: flap endonuclease 1-like [K04799; EC 3.1.-.-]
* 121378882: proliferating cell nuclear antigen-like [K04802]
* 121379864: poly(ADP-ribose) glycohydrolase-like isoform X1 [K07759; EC 3.2.1.143]
* 121374136: uncharacterized protein F21D5.5-like [K08073; EC 3.1.3.32, 2.7.1.78]
* 121388709: uncharacterized protein F21D5.5-like isoform X1 [K08073; EC 3.1.3.32, 2.7.1.78]
* 121378472: DNA ligase 1-like [K10747; EC 6.5.1.1, 6.5.1.6, 6.5.1.7]
* 121377118: replication factor C subunit 1-like isoform X1 [K10754]
* 121369013: replication factor C subunit 2-like [K10755]
* 121375295: replication factor C subunit 4-like isoform X1 [K10755]
* 121391278: LOW QUALITY PROTEIN: replication factor C subunit 2-like [K10755]
* 121369324: replication factor C subunit 5-like [K10756]
* 121375698: replication factor C subunit 3-like [K10756]
* 121370325: DNA-(apurinic or apyrimidinic site) endonuclease-like [K10771; EC 3.1.11.2]
* 121391380: LOW QUALITY PROTEIN: DNA-(apurinic or apyrimidinic site) endonuclease-like [K10771; EC 3.1.11.2]
* 121390704: DNA ligase 3-like [K10776; EC 6.5.1.1]
* 121367957: protein mono-ADP-ribosyltransferase PARP3-like [K10798; EC 2.4.2.-]
* 121370968: protein mono-ADP-ribosyltransferase PARP4-like isoform X1 [K10798; EC 2.4.2.-]
* 121388785: poly [ADP-ribose] polymerase 2-like [K10798, K28005; EC 2.4.2.-, 2.4.2.30]
* 121392517: LOW QUALITY PROTEIN: protein mono-ADP-ribosyltransferase PARP3-like [K10798; EC 2.4.2.-]
* 121374925: high mobility group protein B2-like [K10802]
* 121367805: uncharacterized protein LOC121367805 [K10803]
* 121386531: DNA repair protein XRCC1-like [K10803]
* 121371292: tyrosyl-DNA phosphodiesterase 1-like isoform X1 [K10862; EC 3.1.4.-]
* 121367307: aprataxin-like [K10863; EC 3.6.1.70, 3.6.1.71, 3.6.1.72]
* 121383937: ADP-ribose glycohydrolase ARH3-like [K11687; EC 3.2.1.143]
* 121369243: probable serine/threonine-protein kinase tsuA [K20813; EC 3.2.2.29]
* 121370357: poly [ADP-ribose] polymerase 1-like [K24070; EC 2.4.2.30]
